One subsystem of EMBL GEMs Seinonella peptonophila DSM 44666, a genome-scale metabolic model of Seinonella peptonophila DSM 44666: 28 reactions and 34 genes.
The model file names no subsystems; reactions are grouped by the subsystem or pathway that their identifiers have in BiGG, VMH, KEGG or MetaCyc, so a group may be only a fragment of its pathway.

reaction | equation | compartment | EC | gene rule | PMID
4-aminobutyrate transaminase | 4-Aminobutanoate + 2-Oxoglutarate -> L-Glutamate + Succinic semialdehyde | cytosol | 2.6.1.19 | WP_073155000.1 | -
N-acetylglutamate synthase | Acetyl-CoA + L-Glutamate -> N-Acetyl-L-glutamate + CoA + H+ | cytosol | 2.3.1.1 | WP_073154742.1 | -
Acetylglutamate kinase | N-Acetyl-L-glutamate + ATP -> N-Acetyl-L-glutamyl 5-phosphate + ADP | cytosol | 2.7.2.8 | WP_084731402.1 | -
N-acetyl-g-glutamyl-phosphate reductase | N-Acetyl-L-glutamate 5-semialdehyde + NADP+ + Phosphate <-> N-Acetyl-L-glutamyl 5-phosphate + H+ + NADPH | cytosol | 1.2.1.38 | WP_073154743.1 | -
Acetylornithine transaminase | N2-Acetyl-L-ornithine + 2-Oxoglutarate <-> N-Acetyl-L-glutamate 5-semialdehyde + L-Glutamate | cytosol | 2.6.1.11 | WP_073154740.1 or WP_073155557.1 | -
Glutamate 5-kinase | ATP + L-Glutamate -> ADP + L-Glutamate 5-phosphate | cytosol | 2.7.2.11 | WP_073151969.1 | -
Glutamate-5-semialdehyde dehydrogenase | L-Glutamate 5-phosphate + H+ + NADPH -> L-Glutamate 5-semialdehyde + NADP+ + Phosphate | cytosol | 1.2.1.41 | WP_073151965.1 | -
L-glutamate 5-semialdehyde dehydratase (spontaneous) | L-Glutamate 5-semialdehyde -> 1-Pyrroline-5-carboxylate + H+ + H2O | cytosol | - | none (spontaneous) | -
1-pyrroline-5-carboxylate dehydrogenase | 1-Pyrroline-5-carboxylate + 2 H2O + NAD+ -> L-Glutamate + H+ + NADH | cytosol | 1.5.1.12 | WP_073158641.1 | -
Pyrroline-5-carboxylate reductase | 1-Pyrroline-5-carboxylate + 2 H+ + NADPH -> NADP+ + L-Proline | cytosol | 1.5.1.2 | WP_084731571.1 | -
Succinate-semialdehyde dehydrogenase (NAD) | H2O + NAD+ + Succinic semialdehyde -> 2 H+ + NADH + Succinate | cytosol | 1.2.1.24 | WP_073150004.1 or WP_073153286.1 or WP_073154976.1 | -
Succinate-semialdehyde dehydrogenase (NADP) | H2O + NADP+ + Succinic semialdehyde -> 2 H+ + NADPH + Succinate | cytosol | 1.2.1.79 | WP_073150004.1 or WP_073153286.1 | -
Acetylornithine deacetylase | N2-Acetyl-L-ornithine + H2O -> Acetate + Ornithine | cytosol | 3.5.1.16 | - | -
Ornithine Decarboxylase | H+ + Ornithine -> CO2 + Putrescine | cytosol | 4.1.1.17 | WP_084731484.1 | -
Spermidine synthase | S-Adenosylmethioninamine + Putrescine -> 5-Methylthioadenosine + H+ + Spermidine | cytosol | 2.5.1.16 | WP_084731118.1 or WP_084731209.1 | -
Methylthioadenosine nucleosidase | 5-Methylthioadenosine + H2O -> 5-Methylthio-D-ribose + Adenine | cytosol | 3.2.2.9 | WP_073155304.1 | -
5-methylthioribose kinase | 5-Methylthio-D-ribose + ATP -> ADP + H+ + 5-Methylthio-5-deoxy-D-ribose 1-phosphate | cytosol | 2.7.1.100 | WP_073155613.1 | -
5-methylthioribose-1-phosphate isomerase | 5-Methylthio-5-deoxy-D-ribose 1-phosphate <-> 5-Methylthio-5-deoxy-D-ribulose 1-phosphate | cytosol | 5.3.1.23 | WP_073155616.1 | -
5-Methylthio-5-deoxy-D-ribulose 1-phosphate dehydratase | 5-Methylthio-5-deoxy-D-ribulose 1-phosphate -> H2O + 2,3-diketo-5-methylthio-1-phosphopentane | cytosol | 4.2.1.109 | WP_073155333.1 | -
Glutathionylspermidine synthetase | ATP + Reduced glutathione + Spermidine -> ADP + Glutathionylspermidine + H+ + Phosphate | cytosol | 6.3.1.8, 6.3.1.9 | WP_073154735.1 or WP_073154830.1 | -
Glutathionylspermidine amidase | Glutathionylspermidine + H2O -> Reduced glutathione + Spermidine | cytosol | 3.5.1.-, 3.5.1.78 | WP_073154735.1 or WP_073154830.1 | -
Ornithine transaminase | 2-Oxoglutarate + Ornithine -> L-Glutamate + L-Glutamate 5-semialdehyde | cytosol | 2.6.1.13 | WP_073154170.1 or WP_073155557.1 | -
Adenosylmethionine decarboxylase | S-Adenosyl-L-methionine + H+ -> S-Adenosylmethioninamine + CO2 | cytosol | 4.1.1.50 | WP_073153316.1 or WP_073155474.1 | -
Argininosuccinate synthase | L-Aspartate + ATP + L-Citrulline -> AMP + N(omega)-(L-Arginino)succinate + H+ + Diphosphate | cytosol | 6.3.4.5 | WP_073154732.1 | -
Argininosuccinate lyase | N(omega)-(L-Arginino)succinate <-> L-Arginine + Fumarate | cytosol | 4.3.2.1 | WP_073154731.1 | -
Arginine decarboxylase | L-Arginine + H+ -> Agmatine + CO2 | cytosol | 4.1.1.19 | WP_073153326.1 or WP_084731484.1 | -
Agmatinase | Agmatine + H2O -> Putrescine + Urea | cytosol | 3.5.3.11 | WP_073150189.1 or WP_073154410.1 or WP_073155004.1 | -
Carbamoyl-phosphate synthase (glutamine-hydrolysing) | 2 ATP + L-Glutamine + H2O + Bicarbonate -> 2 ADP + Carbamoyl phosphate + L-Glutamate + 2 H+ + Phosphate | cytosol | 6.3.5.5 | WP_073153572.1 or (WP_073153129.1 and WP_073153133.1) | -

Genes: WP_073155000.1, WP_084731402.1, WP_073154742.1, WP_073154740.1, WP_073155557.1, WP_073153316.1, WP_073155474.1, WP_073150189.1, WP_073154410.1, WP_073155004.1, WP_073154743.1, WP_073153326.1, WP_084731484.1, WP_073154731.1, WP_073154732.1, WP_073153572.1, WP_073153129.1, WP_073153133.1, WP_073151965.1, WP_073151969.1, WP_073154735.1, WP_073154830.1, WP_073155333.1, WP_073155304.1, WP_073155616.1, WP_073155613.1, WP_073154170.1, WP_073158641.1, WP_084731571.1, WP_084731118.1, WP_084731209.1, WP_073150004.1, WP_073153286.1, WP_073154976.1

Subsystem: Arginine and proline metabolism